Organism: Oesophagostomum dentatum. Proteins placed by automatic annotation (unreviewed entries).

Sub-pathway: L-serine from 3-phospho-D-glycerate
Step 2 of 3: phosphoserine transaminase (EC 2.6.1.52). Genes: OESDEN_00950 (A0A0B1TNG4)
  O-phospho-L-serine + 2-oxoglutarate = 3-phosphooxypyruvate + L-glutamate [RHEA:14329]
  4-(phosphooxy)-L-threonine + 2-oxoglutarate = (R)-3-hydroxy-2-oxo-4-phosphooxybutanoate + L-glutamate [RHEA:16573]

Not placed at a step:
Other members. Genes: OESDEN_09076 (A0A0B1T4J6)

Pathway: L-serine biosynthesis (amino-acid biosynthesis) in Oesophagostomum dentatum.
